# Ubiquitin mediated proteolysis - Cryptosporidium parvum
KEGG pathway cpv04120
Organism: Cryptosporidium parvum (Eukaryotes > Protists > Alveolates > Apicomplexans)
The steps and any description are KEGG's general ones. This genome's genes are matched to them by orthology.
Class: Genetic Information Processing > Folding, sorting and degradation

Genes
- cgd5_2550: polyubiquitin with 3 Ub domains [K08770]
- cgd7_2280: 60S ribosomal protein L40 [K02927]
- cgd4_3080: ribosomal protein S27a, ubiquitin plus zincribbon, UB13p [K02977]
- cgd4_2300: ubiquitin-activating enzyme E1 (UBA) [K03178; EC 6.2.1.45]
- cgd2_1460: SUMO-1 activating enzyme subunit 2 [K10685; EC 6.2.1.45]
- cgd8_1730: Uba3p like ubiquitin activating enzyme E1 [K10686; EC 6.2.1.64]
- cgd3_2670: protein with UBC domain, ubiquitin conjugating enzyme E2 [K10573; EC 2.3.2.23]
- cgd6_4180: ubiquitin-conjugating enzyme [K10574; EC 2.3.2.23]
- cgd4_570: ubiquitin-conjugating enzyme [K06689; EC 2.3.2.23]
- cgd1_410: ubiquitin conjugating enzyme [K10575; EC 2.3.2.23]
- cgd7_2840: ubiquitin conjugating enzyme [K10577]
- cgd8_3850: Ubc6p like ubiquiting conjugating enzyme E2, possible transmembrane domain at C [K10578; EC 2.3.2.23]
- cgd4_210: Ubc1p like ubiquitin-conjugating enzyme E2 fused to a UBA domain (UBC+UBA) [K04649; EC 2.3.2.23]
- cgd8_220: ubiquitin-conjugating enzyme e2 [K10579; EC 2.3.2.34]
- cgd3_2220: ubiquitin-conjugating enzyme [K10580; EC 2.3.2.23]
- cgd3_2410: ubiquitin-fusion degadation-2 (UFD2) family protein with a UBOX at the C-terminus [K10597; EC 2.3.2.27]
- cgd6_4850: PRP19 non-snRNP sliceosome component required for DNA repair [K10599; EC 2.3.2.27]
- cgd1_2590: PGPD14 protein with at least one predicted RING finger, possible plant origin [K10144; EC 2.3.2.27]
- cgd8_2560: HRD1 like membrane associated RING finger containing protein signal peptide plus 6 transmembrane domains [K10601; EC 2.3.2.27]
- cgd8_930: RBX1 ortholog, RING finger [K03868; EC 2.3.2.32]
- cgd7_2500: Skp1 family protein [K03094]
- cgd1_2840: contains a UVDDB domain that is present in CPSF_A and damage specific DNA binding protein 1 [K10610]
- cgd1_2640: hypothetical protein [K03358]
- cgd1_3700: hypothetical protein [K03364]
- Cut4/Apc1p/TSG24 family protein (cgd6_2300): meiotic check point regulator and 26S proteasome regulatory complex; PC-rep repeats [K03348]
- cgd7_3680: TPR repeat protein [K03350]
- cgd3_2520: hypothetical protein [K03353]
- cgd7_1440: protein with 5 TPR domains [K03355]
- cgd6_1850: anaphase promoting complex subunit 10 [K03357]
